UDP-N-acetyl-alpha-D-glucosamine biosynthesis in Wolfiporia cocos MD-104 SS10

Class: Nucleotide-sugar biosynthesis. Proteins placed by automatic annotation (unreviewed entries).

Sub-pathway: N-acetyl-alpha-D-glucosamine 1-phosphate from alpha-D-glucosamine 6-phosphate (route I)
Step 1 of 2: glucosamine-phosphate N-acetyltransferase (EC 2.3.1.4). Genes: WOLCODRAFT_140759 (A0A2H3J4N9)
  D-glucosamine 6-phosphate + acetyl-CoA = N-acetyl-D-glucosamine 6-phosphate + CoA + H(+) [RHEA:10292]
Step 2 of 2: phosphoacetylglucosamine mutase (EC 5.4.2.3). Genes: WOLCODRAFT_22185 (A0A2H3IUN9)
  N-acetyl-alpha-D-glucosamine 1-phosphate = N-acetyl-D-glucosamine 6-phosphate [RHEA:23804]

Sub-pathway: alpha-D-glucosamine 6-phosphate from D-fructose 6-phosphate
Step 1 of 1: glutamine--fructose-6-phosphate transaminase (isomerizing) (EC 2.6.1.16). Genes: WOLCODRAFT_27858 (A0A2H3J026)
  D-fructose 6-phosphate + L-glutamine = D-glucosamine 6-phosphate + L-glutamate [RHEA:13237]

Not placed at a step:
Other members. Genes: WOLCODRAFT_88871 (A0A2H3JF56)
